Lipoprotein biosynthesis (diacylglyceryl transfer) in Afipia carboxidovorans OM5

Class: Protein modification. Proteins placed by automatic annotation (unreviewed entries).

Member: phosphatidylglycerol--prolipoprotein diacylglyceryl transferase (EC 2.5.1.145). Genes: lgt (OCA5_c09160, B6JIQ3)
  L-cysteinyl-[prolipoprotein] + a 1,2-diacyl-sn-glycero-3-phospho-(1'-sn-glycerol) = an S-1,2-diacyl-sn-glyceryl-L-cysteinyl-[prolipoprotein] + sn-glycerol 1-phosphate + H(+) [RHEA:56712]
